EMBL GEMs Pontibacter akesuensis AKS 1T: Oxidative Phosphorylation
Organism: Pontibacter akesuensis AKS 1T
15 reactions and 31 genes.
The model file names no subsystems; reactions are grouped by the subsystem or pathway that their identifiers have in BiGG, VMH, KEGG or MetaCyc, so a group may be only a fragment of its pathway.

reaction | equation | compartment | EC | gene rule | PMID
Calcium transport via ABC system | ATP [cytosol] + H2O [cytosol] + Calcium [extracellular space] -> ADP [cytosol] + Calcium [cytosol] + H+ [cytosol] + Phosphate [cytosol] | several | 3.6.3.8 | WP_068836434.1 | -
Cytochrome c oxidase, synechocystis (2 protons) | 4 H+ [cytosol] + 0.5 O2 [periplasm] + 2 Ferrocytochrome c6 [periplasm] -> 2 H+ [periplasm] + H2O [periplasm] + 2 Ferricytochrome c6 [periplasm] | several | - | - | -
Glucose dehydrogenase (ubiquinone-8 as acceptor) (periplasm) | Ubiquinone-8 [cytosol] + D-Glucose [periplasm] + H2O [periplasm] -> Ubiquinol-8 [cytosol] + D-Gluconate [periplasm] + H+ [periplasm] | several | - | WP_068837887.1 or WP_082815258.1 | -
L-Lactate dehydrogenase (ubiquinone) | L-Lactate + Ubiquinone-8 -> Pyruvate + Ubiquinol-8 | cytosol | 1.1.2.3 | WP_068836582.1 and WP_068837944.1 and WP_068838255.1 | -
L-Lactate dehydrogenase (menaquinone) | L-Lactate + Menaquinone 8 -> Menaquinol 8 + Pyruvate | cytosol | 1.1.2.3 | WP_068836582.1 and WP_068837944.1 and WP_068838255.1 | -
NADH dehydrogenase (menaquinone-8 & 0 protons) | H+ + Menaquinone 8 + NADH -> Menaquinol 8 + NAD+ | cytosol | - | WP_068837205.1 | -
NADH dehydrogenase (ubiquinone-8 & 3 protons) (periplasm) | 4 H+ [cytosol] + NADH [cytosol] + Ubiquinone-8 [cytosol] -> NAD+ [cytosol] + Ubiquinol-8 [cytosol] + 3 H+ [periplasm] | several | 1.6.5.3 | WP_068839135.1 and WP_068839136.1 and WP_068839137.1 and WP_068839138.1 and WP_068839139.1 and WP_068839140.1 and WP_068839141.1 and WP_068839142.1 and WP_068839143.1 and WP_068839144.1 and WP_068839146.1 and WP_068839148.1 and WP_068839149.1 | -
NADH dehydrogenase (menaquinone-8 & 3 protons) (periplasm) | 4 H+ [cytosol] + Menaquinone 8 [cytosol] + NADH [cytosol] -> Menaquinol 8 [cytosol] + NAD+ [cytosol] + 3 H+ [periplasm] | several | 1.6.5.3 | WP_068839135.1 and WP_068839136.1 and WP_068839137.1 and WP_068839138.1 and WP_068839139.1 and WP_068839140.1 and WP_068839141.1 and WP_068839142.1 and WP_068839143.1 and WP_068839144.1 and WP_068839146.1 and WP_068839148.1 and WP_068839149.1 | -
NADH dehydrogenase (ubiquinone-8 ) | H+ + NADH + Ubiquinone-8 -> NAD+ + Ubiquinol-8 | cytosol | - | WP_068837205.1 or WP_068838720.1 | -
NADPH Quinone Reductase (Ubiquinone-8) | H+ + NADPH + Ubiquinone-8 -> NADP+ + Ubiquinol-8 | cytosol | - | WP_068836607.1 or WP_082815331.1 | -
QRr | H+ + NADPH + Ubiquinone -> NADP+ + Ubiquinol | cytosol | - | WP_068838194.1 | -
Thioredoxin reductase (NADPH) | H+ + NADPH + Oxidized thioredoxin -> NADP+ + Reduced thioredoxin | cytosol | 1.8.1.9 | WP_068836578.1 or WP_068836733.1 or WP_068837604.1 or WP_068839986.1 or WP_068840366.1 or (WP_068837688.1 and WP_068840366.1) or (WP_068838311.1 and WP_068840366.1) | -
Dimethyl sulfoxide reductase (Demethylmenaquinol 8) | 2-Demethylmenaquinol 8 [cytosol] + Dimethyl sulfoxide [extracellular space] -> 2-Demethylmenaquinone 8 [cytosol] + Dimethyl sulfide [extracellular space] + H2O [extracellular space] | several | - | - | -
NADH dehydrogenase (demethylmenaquinone-8 & 3 protons) (periplasm) | 2-Demethylmenaquinone 8 [cytosol] + 4 H+ [cytosol] + NADH [cytosol] -> 2-Demethylmenaquinol 8 [cytosol] + NAD+ [cytosol] + 3 H+ [periplasm] | several | 1.6.5.3 | WP_068839135.1 and WP_068839136.1 and WP_068839137.1 and WP_068839138.1 and WP_068839139.1 and WP_068839140.1 and WP_068839141.1 and WP_068839142.1 and WP_068839143.1 and WP_068839144.1 and WP_068839146.1 and WP_068839148.1 and WP_068839149.1 | -
NADH dehydrogenase (demethylmenaquinone-8 & 0 protons) | 2-Demethylmenaquinone 8 + H+ + NADH -> 2-Demethylmenaquinol 8 + NAD+ | cytosol | - | WP_068837205.1 | -

Genes: WP_068836434.1, WP_068837887.1, WP_082815258.1, WP_068836582.1, WP_068837944.1, WP_068838255.1, WP_068837205.1, WP_068839135.1, WP_068839136.1, WP_068839137.1, WP_068839138.1, WP_068839139.1, WP_068839140.1, WP_068839141.1, WP_068839142.1, WP_068839143.1, WP_068839144.1, WP_068839146.1, WP_068839148.1, WP_068839149.1, WP_068838720.1, WP_068836607.1, WP_082815331.1, WP_068838194.1, WP_068836578.1, WP_068836733.1, WP_068837604.1, WP_068839986.1, WP_068840366.1, WP_068837688.1, WP_068838311.1